IMP biosynthesis via salvage pathway in Flavobacterium caeni

Class: Purine metabolism. Proteins placed by automatic annotation (unreviewed entries).

Sub-pathway: IMP from hypoxanthine
Step 1 of 1: hypoxanthine phosphoribosyltransferase (EC 2.4.2.8). Genes: SAMN02927903_01187 (A0A1G5F6A7)
  IMP + diphosphate = hypoxanthine + 5-phospho-alpha-D-ribose 1-diphosphate [RHEA:17973]
  GMP + diphosphate = guanine + 5-phospho-alpha-D-ribose 1-diphosphate [RHEA:25424]
